# Limonene and pinene degradation - Rhizobium phaseoli
KEGG pathway rpha00903
Organism: Rhizobium phaseoli (Prokaryotes > Bacteria > Alphaproteobacteria > Rhizobium)
Genes are placed on KEGG's reference pathway by orthology. The organism may not use every step.
Class: Metabolism > Metabolism of terpenoids and polyketides

Reactions
- (3S,6R)-6-Isopropenyl-3-methyl-2-oxo-oxepanone => (5R)-6-Hydroxy-5-isopropenyl-2-methylhexanoate. (3S,6R)-6-Isopropenyl-3-methyl-2-oxo-oxepanone + H2O <=> (5R)-6-Hydroxy-5-isopropenyl-2-methylhexanoate (R06391, EC 3.1.1.83). Catalysed by epsilon-lactone hydrolase: AMC79_CH01762.
- (4R,7R)-4-Isopropenyl-7-methyl-2-oxo-oxepanone => (3R)-6-Hydroxy-3-isopropenyl-heptanoate. (4R,7R)-4-Isopropenyl-7-methyl-2-oxo-oxepanone + H2O <=> (3R)-6-Hydroxy-3-isopropenyl-heptanoate (R06390, EC 3.1.1.83). Catalysed by epsilon-lactone hydrolase: AMC79_CH01762.
- Perillyl aldehyde => Perillic acid. Perillyl aldehyde + H2O + NAD+ <=> Perillic acid + NADH + H+ (R06366, EC 1.2.1.3). Catalysed by aldehyde dehydrogenase (NAD+): AMC79_PD00574.
- (3S,6S)-6-Isopropenyl-3-methyl-2-oxo-oxepanone => (5S)-6-Hydroxy-5-isopropenyl-2-methylhexanoate. (3S,6S)-6-Isopropenyl-3-methyl-2-oxo-oxepanone + H2O <=> (5S)-6-Hydroxy-5-isopropenyl-2-methylhexanoate (R06393, EC 3.1.1.83). Catalysed by epsilon-lactone hydrolase: AMC79_CH01762.
- (4S,7R)-4-Isopropenyl-7-methyl-2-oxo-oxepanone => (3S)-6-Hydroxy-3-isopropenyl-heptanoate. (4S,7R)-4-Isopropenyl-7-methyl-2-oxo-oxepanone + H2O <=> (3S)-6-Hydroxy-3-isopropenyl-heptanoate (R06392, EC 3.1.1.83). Catalysed by epsilon-lactone hydrolase: AMC79_CH01762.
- Limonene-1,2-epoxide => Limonene-1,2-diol. Limonene-1,2-epoxide + H2O <=> Limonene-1,2-diol (R05784, EC 3.3.2.8). Catalysed by limonene-1,2-epoxide hydrolase: AMC79_PD00812.
- (4S)-Limonene-1,2-epoxide => (1R,2R,4S)-Limonene-1,2-diol. (4S)-Limonene-1,2-epoxide + H2O <=> (1R,2R,4S)-Limonene-1,2-diol (R09387, EC 3.3.2.8). Catalysed by limonene-1,2-epoxide hydrolase: AMC79_PD00812.
